# Pinene, camphor and geraniol degradation - Providencia hangzhouensis
KEGG pathway phag00907
Organism: Providencia hangzhouensis (Prokaryotes > Bacteria > Enterobacteria > Providencia)
Derived from the reference map by orthology, which does not show that the pathway is active here.
Class: Metabolism > Metabolism of terpenoids and polyketides

[Reactions]
  7-Methyl-3-oxo-6-octenoyl-CoA => 5-Methylhex-4-enoyl-CoA. 7-Methyl-3-oxo-6-octenoyl-CoA + CoA <=> 5-Methylhex-4-enoyl-CoA + Acetyl-CoA (R08091, EC 2.3.1.16). Catalysed by acetyl-CoA acyltransferase: fadA (PZ638_02760), fadI (PZ638_07870).
  (2E)-5-Methylhexa-2,4-dienoyl-CoA => 3-Hydroxy-5-methylhex-4-enoyl-CoA. (2E)-5-Methylhexa-2,4-dienoyl-CoA + H2O <=> 3-Hydroxy-5-methylhex-4-enoyl-CoA (R08093, EC 4.2.1.17). Catalysed by enoyl-CoA hydratase: paaF (PZ638_00875); 3-hydroxyacyl-CoA dehydrogenase / enoyl-CoA hydratase / 3-hydroxybutyryl-CoA epimerase: fadJ (PZ638_07875); 3-hydroxyacyl-CoA dehydrogenase / enoyl-CoA hydratase / 3-hydroxybutyryl-CoA epimerase / enoyl-CoA isomerase: fadB (PZ638_02765).
  3-Hydroxy-5-methylhex-4-enoyl-CoA => 5-Methyl-3-oxo-4-hexenoyl-CoA. 3-Hydroxy-5-methylhex-4-enoyl-CoA + NAD+ <=> 5-Methyl-3-oxo-4-hexenoyl-CoA + NADH + H+ (R08094, EC 1.1.1.35). Catalysed by 3-hydroxyacyl-CoA dehydrogenase / enoyl-CoA hydratase / 3-hydroxybutyryl-CoA epimerase: fadJ; 3-hydroxyacyl-CoA dehydrogenase / enoyl-CoA hydratase / 3-hydroxybutyryl-CoA epimerase / enoyl-CoA isomerase: fadB.
  5-Methyl-3-oxo-4-hexenoyl-CoA => 3-Methylcrotonyl-CoA. 5-Methyl-3-oxo-4-hexenoyl-CoA + CoA <=> 3-Methylcrotonyl-CoA + Acetyl-CoA (R08095, EC 2.3.1.16). Catalysed by acetyl-CoA acyltransferase: fadA, fadI.
  cis-2-Methyl-5-isopropylhexa-2,5-dienoyl-CoA => 3-Hydroxy-2,6-dimethyl-5-methylene-heptanoyl-CoA. cis-2-Methyl-5-isopropylhexa-2,5-dienoyl-CoA + H2O <=> 3-Hydroxy-2,6-dimethyl-5-methylene-heptanoyl-CoA (R06411, EC 4.2.1.17). Catalysed by enoyl-CoA hydratase: paaF; 3-hydroxyacyl-CoA dehydrogenase / enoyl-CoA hydratase / 3-hydroxybutyryl-CoA epimerase: fadJ; 3-hydroxyacyl-CoA dehydrogenase / enoyl-CoA hydratase / 3-hydroxybutyryl-CoA epimerase / enoyl-CoA isomerase: fadB.
  trans-2-Methyl-5-isopropylhexa-2,5-dienoyl-CoA => 3-Hydroxy-2,6-dimethyl-5-methylene-heptanoyl-CoA. trans-2-Methyl-5-isopropylhexa-2,5-dienoyl-CoA + H2O <=> 3-Hydroxy-2,6-dimethyl-5-methylene-heptanoyl-CoA (R06412, EC 4.2.1.17). Catalysed by enoyl-CoA hydratase: paaF; 3-hydroxyacyl-CoA dehydrogenase / enoyl-CoA hydratase / 3-hydroxybutyryl-CoA epimerase: fadJ; 3-hydroxyacyl-CoA dehydrogenase / enoyl-CoA hydratase / 3-hydroxybutyryl-CoA epimerase / enoyl-CoA isomerase: fadB.
